Reactions with no subsystem in Oscillibacter valericigenes Sjm18 20
Subsystem of EMBL GEMs Oscillibacter valericigenes Sjm18 20, a genome-scale metabolic model of Oscillibacter valericigenes Sjm18 20. It holds 15 reactions and 16 genes.

1. Alcohol dehydrogenase (ethanol, NADP), EC 1.1.1.71
   Acetaldehyde + H+ + NADPH → Ethanol + NADP+  (cytosol)
   Genes: WP_014117120.1

2. Alcohol dehydrogenase (propanol), EC 1.1.1.202
   NAD+ + 1-Propanol ⇌ H+ + NADH + Propanal  (cytosol)
   Genes: WP_014119269.1

3. Alcohol dehydrogenase (butanol) NADP depnedent, EC 1.1.1, 1.1.1.-, 1.1.1.1
   NADP+ + Butanol → Butanal + H+ + NADPH  (cytosol)
   Genes: WP_014120145.1

4. Arsenate reductase (thioredoxin), EC 1.20.4.4
   Arsenate + Reduced thioredoxin → Arsenite + H2O + Oxidized thioredoxin  (cytosol)
   Genes: WP_014116600.1

5. 3 hydroxyacyl CoA dehydratase  3 hydroxydodecanoyl CoA
   (S)-3-Hydroxydodecanoyl-CoA ⇌ H2O + Trans Dodec 2 enoyl CoA  (cytosol)
   Genes: WP_014118276.1

6. Glutathione peroxidase
   Oxidized glutathione + 2 H2O ⇌ 2 Reduced glutathione + Hydrogen peroxide  (extracellular space)
   Genes: WP_014119864.1

7. 3 hydroxyacyl CoA dehydrogenase  acetoacetyl CoA
   Acetoacetyl-CoA + H+ + NADH ⇌ NAD+ + S 3 Hydroxybutyryl CoA  (cytosol)
   Genes: WP_014117499.1

8. 3 hydroxyacyl CoA dehydratase  3 hydroxybutanoyl CoA
   S 3 Hydroxybutyryl CoA ⇌ Crotonoyl-CoA + H2O  (cytosol)
   Genes: WP_014118276.1

9. Phosphoglycerate mutase, EC 5.4.2.12
   3-Phospho-D-glycerate ⇌ D-Glycerate 2-phosphate  (cytosol)
   Genes: WP_014116200.1 or WP_014119980.1

10. SCYSSL
   2 Reduced glutathione + S-Sulfo-L-cysteine ⇌ L-Cysteine + Oxidized glutathione + H+ + Sulfite  (cytosol)

11. Cysteine lyase (nadph)
   L-Cysteine + H+ + NADPH → L-Alanine + Hydrogen sulfide + NADP+  (cytosol)
   Genes: WP_014117188.1

12. Biomass reaction
   0.000215957 10-Formyltetrahydrofolate + 0.497466 L-Alanine + 0.000215957 S-Adenosyl-L-methionine + 0.286451 L-Arginine + 0.233442 L-Asparagine + 0.233442 L-Aspartate + 52.4155 ATP + 0.00504062 Calcium + 0.00504062 Chloride + 0.000557809 CoA + 9.68419e-05 Co2+ + 0.129292 CTP + 0.000686609 Cu2+ + 0.0886878 L-Cysteine + 0.0253397 DATP + 0.0261638 DCTP + 0.0261638 DGTP + 0.0253397 DTTP + 0.000215957 FAD + 0.00650293 Fe2+ + 0.00756142 Fe3+ + 0.254849 L-Glutamine + 0.254849 L-Glutamate + 0.59329 Glycine + 0.208303 GTP + 47.0666 H2O + 0.0917461 L-Histidine + 0.281354 L-Isoleucine + 0.189029 Potassium + 0.436303 L-Leucine + 0.332324 L-Lysine + 0.148832 L-Methionine + 0.00840103 Magnesium + 0.000215957 5,10-Methylenetetrahydrofolate + 0.000669178 Mn2+ + 9.68419e-05 Menaquinol 8 + 0.00177318 NAD+ + 0.000432883 NADP+ + 0.179414 L-Phenylalanine + 0.214074 L-Proline + 0.000215957 Pyridoxal 5'-phosphate + 0.000215957 Riboflavin + 0.208977 L-Serine + 0.004201 Sulfate + 0.000215957 5,6,7,8-Tetrahydrofolate + 0.000215957 Thiamine diphosphate + 0.245675 L-Threonine + 0.0550478 L-Tryptophan + 0.133541 L-Tyrosine + 0.0968419 Undecaprenyl-diphospho-N-acetylmuramoyl-(N-acetylglucosamine)-L-ala-D-glu-meso-2,6-diaminopimeloyl-D-ala-D-ala + 0.139553 UTP + 0.409798 L-Valine + 0.000330231 Zinc → 52.2462 ADP + 52.2462 H+ + 52.242 Phosphate + 0.749462 Diphosphate  (cytosol)

13. Ferredoxin : nadp reductase
   H+ + NADH + 2 NADP+ + Ferredoxin (reduced form 4:2) → NAD+ + 2 NADPH + Ferredoxin (oxidized form 4:2)  (cytosol)
   Genes: WP_014118775.1

14. Pyruvate synthase
   CoA + Pyruvate + Ferredoxin (oxidized form 4:2) ⇌ Acetyl-CoA + CO2 + H+ + Ferredoxin (reduced form 4:2)  (cytosol)
   Genes: WP_014119340.1 or (WP_014116376.1 and WP_014116377.1 and WP_014116378.1 and WP_014116379.1)

15. Hydroxymethylglutaryl CoA synthase (ir), EC 2.3.3.10
   Acetoacetyl-CoA + Acetyl-CoA + H2O → CoA + H+ + Hydroxymethylglutaryl CoA  (cytosol)

Genes: WP_014117120.1, WP_014119269.1, WP_014120145.1, WP_014116600.1, WP_014117188.1, WP_014118276.1, WP_014118775.1, WP_014119864.1, WP_014117499.1, WP_014116200.1, WP_014119980.1, WP_014119340.1, WP_014116376.1, WP_014116377.1, WP_014116378.1, WP_014116379.1